# Cobalamin transport and metabolism - Achromobacter sp. B7
KEGG pathway achb04980
Organism: Achromobacter sp. B7 (Prokaryotes > Bacteria > Betaproteobacteria > Achromobacter)
Derived from the reference map by orthology, which does not show that the pathway is active here.
Class: Organismal Systems > Digestive system

Interactions and regulation (reference wiring, genes placed by orthology):
  Key: -> activation, -| inhibition, => induced expression, =| repressed expression, --- binding, -+- dissociation, ..> indirect effect, -/- lost interaction, ... state change.
  DVB37_27095 [MMAB] -> Cob(II)alamin (binding/association)

Genes:
  DVB37_27095: cob(I)yrinic acid a,c-diamide adenosyltransferase [K00798; EC 2.5.1.17]
  DVB37_02180: methionine synthase [K00548; EC 2.1.1.13]
